Glyoxylate and dicarboxylate metabolism - Moritella sp. 36
KEGG pathway moq00630
Organism: Moritella sp. 36 (Prokaryotes > Bacteria > other Gammaproteobacteria > Moritella)
Genes are placed on KEGG's reference pathway by orthology. The organism may not use every step.
Only part of this genome's gene assignments is listed here.
Class: Metabolism > Carbohydrate metabolism

Glyoxylate cycle (module M00012, complete in this genome)
Step 1: Acetyl-CoA + Oxaloacetate <=> Citrate. Citrate + CoA <=> Acetyl-CoA + H2O + Oxaloacetate (R00351, EC 2.3.3.5). Catalysed by 2-methylcitrate synthase: prpC (HWV03_13865).
Step 2: Citrate <=> cis-Aconitate. Citrate <=> cis-Aconitate + H2O (R01325, EC 4.2.1.3). Catalysed by aconitate hydratase 2 / 2-methylisocitrate dehydratase: acnB (HWV03_01390).
Step 3: cis-Aconitate <=> Isocitrate. Isocitrate <=> cis-Aconitate + H2O (R01900, EC 4.2.1.3). Catalysed by aconitate hydratase 2 / 2-methylisocitrate dehydratase: acnB.
Step 4: Isocitrate => Glyoxylate. Isocitrate <=> Succinate + Glyoxylate (R00479, EC 4.1.3.1). Catalysed by isocitrate/methylisocitrate lyase: HWV03_03830.
Step 5: Acetyl-CoA + Glyoxylate <=> (S)-Malate. (S)-Malate + CoA <=> Acetyl-CoA + H2O + Glyoxylate (R00472, EC 2.3.3.9). Catalysed by malate synthase: HWV03_03825.
Step 6: (S)-Malate <=> Oxaloacetate. (S)-Malate + NAD+ <=> Oxaloacetate + NADH + H+ (R00342, EC 1.1.1.37). Catalysed by malate dehydrogenase: mdh (HWV03_01845).

Photorespiration (module M00532, partly present)
Step 1: D-Ribulose 1,5-bisphosphate => 2-Phosphoglycolate + 3-Phospho-D-glycerate. Reaction R03140.
Step 2: 2-Phosphoglycolate => Glycolate. 2-Phosphoglycolate + H2O <=> Glycolate + Orthophosphate (R01334, EC 3.1.3.18). Catalysed by phosphoglycolate phosphatase: HWV03_02175.
Step 3: Glycolate + Oxygen <=> Glyoxylate + Hydrogen peroxide. Reaction R00475.
Step 4: Hydrogen peroxide => Oxygen. 2 Hydrogen peroxide <=> Oxygen + 2 H2O (R00009, EC 1.11.1.6). Catalysed by catalase: HWV03_13470.
Step 5: From the product of step 3: Glyoxylate + L-Glutamate => 2-Oxoglutarate + Glycine. Glycine + 2-Oxoglutarate <=> Glyoxylate + L-Glutamate (R00372, EC 2.6.1.44). Catalysed by alanine-glyoxylate transaminase / serine-glyoxylate transaminase / serine-pyruvate transaminase: HWV03_00895.
- Alternative to step 5: Glyoxylate => Glycine. L-Alanine + Glyoxylate <=> Pyruvate + Glycine (R00369, EC 2.6.1.44). Catalysed by alanine-glyoxylate transaminase / serine-glyoxylate transaminase / serine-pyruvate transaminase: HWV03_00895.
Step 6: Glycine => L-Serine. 5,10-Methylenetetrahydrofolate + Glycine + H2O <=> Tetrahydrofolate + L-Serine (R00945, EC 2.1.2.1). Catalysed by glycine hydroxymethyltransferase: HWV03_03355.
Step 7: L-Serine + Glyoxylate <=> Hydroxypyruvate + Glycine (R00588, EC 2.6.1.45). Catalysed by alanine-glyoxylate transaminase / serine-glyoxylate transaminase / serine-pyruvate transaminase: HWV03_00895.
Step 8: Hydroxypyruvate => D-Glycerate. Reaction R01388 or R01392.
Step 9: D-Glycerate => 3-Phospho-D-glycerate. Reaction R01514.
Step 10: From the product of step 7: Glycine => Ammonia. Glycine + Tetrahydrofolate + NAD+ <=> 5,10-Methylenetetrahydrofolate + Ammonia + CO2 + NADH + H+ (R01221, EC 1.4.1.27). Catalysed by glycine cleavage system P protein (glycine dehydrogenase): gcvP (HWV03_18075); dihydrolipoyl dehydrogenase: lpdA (HWV03_01380), HWV03_16135; glycine cleavage system T protein (aminomethyltransferase): gcvT (HWV03_18085); glycine cleavage system H protein: gcvH (HWV03_18080).

Further reactions
- Acetyl-CoA => Acetoacetyl-CoA. 2 Acetyl-CoA <=> CoA + Acetoacetyl-CoA (R00238, EC 2.3.1.9). Catalysed by acetyl-CoA C-acetyltransferase: HWV03_00295, HWV03_10455, HWV03_12070.
- L-Glutamate => L-Glutamine. ATP + L-Glutamate + Ammonia <=> ADP + Orthophosphate + L-Glutamine (R00253, EC 6.3.1.2). Catalysed by glutamine synthetase: HWV03_13610, glnA (HWV03_21725).
- Acetate => Acetyl-CoA. ATP + Acetate + CoA <=> AMP + Diphosphate + Acetyl-CoA (R00235, EC 6.2.1.1). Catalysed by acetyl-CoA synthetase: acs (HWV03_20420).
- N-Formylderivatives => Formate. 10-Formyltetrahydrofolate + H2O <=> Formate + Tetrahydrofolate (R00944, EC 3.5.1.10). Catalysed by formyltetrahydrofolate deformylase: purU (HWV03_04345).

Modules complete in this genome
- Glyoxylate cycle (M00012)
- Glycine cleavage system (M00621)
